Organism: Flavobacterium frigoris PS1. Proteins placed by automatic annotation (unreviewed entries).

Sub-pathway: 5-aminolevulinate from L-glutamyl-tRNA(Glu)
Step 1 of 2: glutamyl-tRNA reductase (EC 1.2.1.70). Genes: hemA (HJ01_00594, H7FNC3)
  (S)-4-amino-5-oxopentanoate + tRNA(Glu) + NADP(+) = L-glutamyl-tRNA(Glu) + NADPH + H(+) [RHEA:12344]
Step 2 of 2: glutamate-1-semialdehyde 2,1-aminomutase (EC 5.4.3.8). Genes: hemL (HJ01_01608, H7FR59)
  (S)-4-amino-5-oxopentanoate = 5-aminolevulinate [RHEA:14265]

Sub-pathway: coproporphyrinogen-III from 5-aminolevulinate
Step 1 of 4: porphobilinogen synthase (EC 4.2.1.24). Genes: HJ01_00588 (H7FNB7)
  2 5-aminolevulinate = porphobilinogen + 2 H2O + H(+) [RHEA:24064]
Step 4 of 4: uroporphyrinogen decarboxylase (EC 4.1.1.37). Genes: hemE (HJ01_00591, H7FNC0)
  uroporphyrinogen III + 4 H(+) = coproporphyrinogen III + 4 CO2 [RHEA:19865]

Sub-pathway: protoporphyrinogen-IX from coproporphyrinogen-III (AdoMet route)
Step 1 of 1: coproporphyrinogen dehydrogenase (EC 1.3.98.3). Genes: HJ01_02021 (H7FSM3)
  coproporphyrinogen III + 2 S-adenosyl-L-methionine = protoporphyrinogen IX + 2 5'-deoxyadenosine + 2 L-methionine + 2 CO2 [RHEA:15425]

Sub-pathway: protoporphyrin-IX from protoporphyrinogen-IX
Step 1 of 1. Genes: HJ01_00598 (H7FNC7)
  protoporphyrinogen IX + 3 A = protoporphyrin IX + 3 AH2 [RHEA:62000]

Pathway: protoporphyrin-IX biosynthesis (porphyrin-containing compound metabolism) in Flavobacterium frigoris PS1.
